A KEGG organism pathway
Organism: Mycolicibacterium phlei (Prokaryotes > Bacteria > Actinomycetota > Mycolicibacterium)
Genes are placed on KEGG's reference pathway by orthology. The organism may not use every step.
Only part of this genome's gene assignments is listed here.

## Reactions
- 2-Hydroxycyclohexane-1-carbonyl-CoA => 2-Oxocyclohexane-1-carbonyl-CoA. 2-Hydroxycyclohexane-1-carbonyl-CoA + NAD+ <=> 2-Oxocyclohexane-1-carbonyl-CoA + NADH + H+ (R05582, EC 1.1.1.-). Catalysed by 2-hydroxycyclohexanecarboxyl-CoA dehydrogenase: fabG_13 (MPHLCCUG_03720), tsaC1_1 (MPHLCCUG_03746), fabG_18 (MPHLCCUG_04429), fabG_22 (MPHLCCUG_05002).
- Cyclohexane-1-carboxylate => trans-4-Hydroxycyclohexanecarboxylate. Cyclohexane-1-carboxylate + 2 Reduced ferredoxin + Oxygen + 2 H+ <=> trans-4-Hydroxycyclohexanecarboxylate + 2 Oxidized ferredoxin + H2O (R13327, EC 1.14.15.40). Catalysed by 3-phenylpropionate/trans-cinnamate dioxygenase ferredoxin reductase component: thcD (MPHLCCUG_01328).
- 2-Hydroxy-2,4-pentadienoate => 4-Hydroxy-2-oxopentanoate. 2-Hydroxy-2,4-pentadienoate + H2O <=> 4-Hydroxy-2-oxopentanoate (R02601, EC 4.2.1.80). Catalysed by 2-keto-4-pentenoate hydratase: tesE (MPHLCCUG_00565).
- Acetaldehyde <=> Acetyl-CoA. Acetaldehyde + CoA + NAD+ <=> Acetyl-CoA + NADH + H+ (R00228, EC 1.2.1.10). Catalysed by acetaldehyde dehydrogenase: mhpF (MPHLCCUG_00566).
- 3-Oxoadipyl-CoA => Succinyl-CoA + Acetyl-CoA. Succinyl-CoA + Acetyl-CoA <=> CoA + 3-Oxoadipyl-CoA (R00829, EC 2.3.1.16). Catalysed by acetyl-CoA acyltransferase: pcaF_1 (MPHLCCUG_00516), fadA_1 (MPHLCCUG_00533), fadA_3 (MPHLCCUG_01900), fadA_4 (MPHLCCUG_02986), fadA_5 (MPHLCCUG_03772), fadA_6 (MPHLCCUG_04148), pcaF_3 (MPHLCCUG_04188).
- 2-Carboxy-2,5-dihydro-5-oxofuran-2-acetate <=> 2-Oxo-2,3-dihydrofuran-5-acetate. 2-Carboxy-2,5-dihydro-5-oxofuran-2-acetate <=> 2-Oxo-2,3-dihydrofuran-5-acetate + CO2 (R03470, EC 4.1.1.44). Catalysed by 4-carboxymuconolactone decarboxylase: MPHLCCUG_00420, MPHLCCUG_00658, MPHLCCUG_03778.
- Pimeloyl-CoA => 6-Carboxyhex-2-enoyl-CoA. Pimeloyl-CoA + NAD+ <=> 6-Carboxyhex-2-enoyl-CoA + NADH + H+ (R05311, EC 1.3.1.62). Catalysed by pimeloyl-CoA dehydrogenase large subunit: acrC_11 (MPHLCCUG_05023); pimeloyl-CoA dehydrogenase small subunit: acdA_8 (MPHLCCUG_01875).
- 3-Hydroxypimeloyl-CoA => 3-Oxopimeloyl-CoA. 3-Hydroxypimeloyl-CoA + NAD+ <=> 3-Oxopimeloyl-CoA + NADH + H+ (R05305, EC 1.1.1.35). Catalysed by 3-hydroxyacyl-CoA dehydrogenase / enoyl-CoA hydratase / 3-hydroxybutyryl-CoA epimerase: fadJ (MPHLCCUG_00772).
- 3-Oxopimeloyl-CoA => Glutaryl-CoA. 3-Oxopimeloyl-CoA + CoA <=> Glutaryl-CoA + Acetyl-CoA (R05586, EC 2.3.1.16). Catalysed by acetyl-CoA acyltransferase: pcaF_1, fadA_1, fadA_3, fadA_4, fadA_5, fadA_6, pcaF_3.
- Glutaryl-CoA => Crotonoyl-CoA. Glutaryl-CoA + Electron-transferring flavoprotein <=> Crotonoyl-CoA + Reduced electron-transferring flavoprotein + CO2 (R02488, EC 1.3.8.6). Catalysed by glutaryl-CoA dehydrogenase: acdA_16 (MPHLCCUG_04817).
- Crotonoyl-CoA => (S)-3-Hydroxybutanoyl-CoA. (S)-3-Hydroxybutanoyl-CoA <=> Crotonoyl-CoA + H2O (R03026, EC 4.2.1.17). Catalysed by enoyl-CoA hydratase: MPHLCCUG_01989, echA8_11 (MPHLCCUG_02875), MPHLCCUG_03658, echA8_17 (MPHLCCUG_04271); 3-hydroxyacyl-CoA dehydrogenase / enoyl-CoA hydratase / 3-hydroxybutyryl-CoA epimerase: fadJ.
- (S)-3-Hydroxybutanoyl-CoA => Acetoacetyl-CoA. (S)-3-Hydroxybutanoyl-CoA + NADP+ <=> Acetoacetyl-CoA + NADPH + H+ (R01976, EC 1.1.1.157). Catalysed by 3-hydroxybutyryl-CoA dehydrogenase: mmgB (MPHLCCUG_03586), fadB2 (MPHLCCUG_04544).
- Acetoacetyl-CoA => Acetyl-CoA. 2 Acetyl-CoA <=> CoA + Acetoacetyl-CoA (R00238, EC 2.3.1.16, 2.3.1.9). Catalysed by acetyl-CoA C-acetyltransferase: pcaF_1, fadA_1, MPHLCCUG_00586, fadA_2 (MPHLCCUG_00771), pcaF_2 (MPHLCCUG_00864), MPHLCCUG_00937, thlA (MPHLCCUG_01888), fadI_1 (MPHLCCUG_01917), MPHLCCUG_02391, MPHLCCUG_03898, fadA_7 (MPHLCCUG_04267), fadI_3 (MPHLCCUG_04860); acetyl-CoA acyltransferase: pcaF_1, fadA_1, fadA_3, fadA_4, fadA_5, fadA_6, pcaF_3.

The pathway described above: Benzoate degradation - Mycolicibacterium phlei
KEGG pathway mphl00362
Class: Metabolism > Xenobiotics biodegradation and metabolism
